# RNA processing > mRNA silencing > miRNA pathway > HYL1-interacting scaffold factor (CARP9)

Organism: Asparagus officinalis
Source: MapMan bin assignment (PLAZA 5.0)

Genes assigned to this bin (1):
- evm.TU.AsparagusV1_03.1882.V1.1

Identifier: 16.9.2.4
Parent bin: RNA processing > mRNA silencing > miRNA pathway
